Lysine biosynthesis - Hoyosella subflava
KEGG pathway asd00300
Organism: Hoyosella subflava (Prokaryotes > Bacteria > Actinomycetota > Hoyosella)
Projected from a reference pathway through KEGG orthologs, so not all of it need apply to this organism.
Class: Metabolism > Amino acid metabolism

## Lysine biosynthesis, succinyl-DAP pathway, aspartate => lysine (module M00016, complete in this genome)
1) L-Aspartate => 4-Phospho-L-aspartate. ATP + L-Aspartate <=> ADP + 4-Phospho-L-aspartate (R00480, EC 2.7.2.4). Catalysed by aspartate kinase: AS9A_0234.
2) 4-Phospho-L-aspartate => L-Aspartate 4-semialdehyde. L-Aspartate 4-semialdehyde + Orthophosphate + NADP+ <=> 4-Phospho-L-aspartate + NADPH + H+ (R02291, EC 1.2.1.11). Catalysed by aspartate-semialdehyde dehydrogenase: AS9A_0235.
3) L-Aspartate 4-semialdehyde => (2S,4S)-4-Hydroxy-2,3,4,5-tetrahydrodipicolinate. L-Aspartate 4-semialdehyde + Pyruvate <=> (2S,4S)-4-Hydroxy-2,3,4,5-tetrahydrodipicolinate + H2O (R10147, EC 4.3.3.7). Catalysed by 4-hydroxy-tetrahydrodipicolinate synthase: dapA (AS9A_1647).
4) (2S,4S)-4-Hydroxy-2,3,4,5-tetrahydrodipicolinate => 2,3,4,5-Tetrahydrodipicolinate. 2,3,4,5-Tetrahydrodipicolinate + NAD+ + H2O <=> (2S,4S)-4-Hydroxy-2,3,4,5-tetrahydrodipicolinate + NADH + H+ (R04198, EC 1.17.1.8). Catalysed by 4-hydroxy-tetrahydrodipicolinate reductase: dapB (AS9A_1641). Alternatively: 2,3,4,5-Tetrahydrodipicolinate + NADP+ + H2O <=> (2S,4S)-4-Hydroxy-2,3,4,5-tetrahydrodipicolinate + NADPH + H+ (R04199, EC 1.17.1.8). Catalysed by 4-hydroxy-tetrahydrodipicolinate reductase: dapB.
5) 2,3,4,5-Tetrahydrodipicolinate => N-Succinyl-2-L-amino-6-oxoheptanedioate. Succinyl-CoA + 2,3,4,5-Tetrahydrodipicolinate + H2O <=> CoA + N-Succinyl-2-L-amino-6-oxoheptanedioate (R04365, EC 2.3.1.117). Catalysed by 2,3,4,5-tetrahydropyridine-2,6-dicarboxylate N-succinyltransferase: dapD (AS9A_3360).
6) N-Succinyl-2-L-amino-6-oxoheptanedioate <=> N-Succinyl-LL-2,6-diaminoheptanedioate. N-Succinyl-LL-2,6-diaminoheptanedioate + 2-Oxoglutarate <=> N-Succinyl-2-L-amino-6-oxoheptanedioate + L-Glutamate (R04475, EC 2.6.1.17). Catalysed by acetylornithine/N-succinyldiaminopimelate aminotransferase: argD (AS9A_1509); N-succinyldiaminopimelate aminotransferase: AS9A_0797.
7) N-Succinyl-LL-2,6-diaminoheptanedioate => LL-2,6-Diaminoheptanedioate. N-Succinyl-LL-2,6-diaminoheptanedioate + H2O <=> Succinate + LL-2,6-Diaminoheptanedioate (R02734, EC 3.5.1.18). Catalysed by succinyl-diaminopimelate desuccinylase: AS9A_3359.
8) LL-2,6-Diaminoheptanedioate <=> meso-2,6-Diaminoheptanedioate (R02735, EC 5.1.1.7). Catalysed by diaminopimelate epimerase: dapF (AS9A_1724).
9) meso-2,6-Diaminoheptanedioate => L-Lysine. meso-2,6-Diaminoheptanedioate <=> L-Lysine + CO2 (R00451, EC 4.1.1.20). Catalysed by diaminopimelate decarboxylase: AS9A_1108, lysA (AS9A_3272), AS9A_4163.

## Further reactions
  meso-2,6-Diaminoheptanedioate => UDP-N-acetylmuramoyl-L-alanyl-gamma-D-glutamyl-meso-2,6-diaminopimelate. ATP + UDP-N-acetylmuramoyl-L-alanyl-D-glutamate + meso-2,6-Diaminoheptanedioate <=> ADP + Orthophosphate + UDP-N-acetylmuramoyl-L-alanyl-gamma-D-glutamyl-meso-2,6-diaminopimelate (R02788, EC 6.3.2.13). Catalysed by UDP-N-acetylmuramoyl-L-alanyl-D-glutamate--2,6-diaminopimelate ligase: murE (AS9A_1322).
  UDP-N-acetylmuramoyl-L-alanyl-gamma-D-glutamyl-meso-2,6-diaminopimelate => UDP-N-acetylmuramoyl-L-alanyl-D-glutamyl-6-carboxy-L-lysyl-D-alanyl-D-alanine. ATP + UDP-N-acetylmuramoyl-L-alanyl-gamma-D-glutamyl-meso-2,6-diaminopimelate + D-Alanyl-D-alanine <=> ADP + Orthophosphate + UDP-N-acetylmuramoyl-L-alanyl-D-glutamyl-6-carboxy-L-lysyl-D-alanyl-D-alanine (R04617, EC 6.3.2.10). Catalysed by UDP-N-acetylmuramoyl-tripeptide--D-alanyl-D-alanine ligase: murF (AS9A_1323).
  L-Homoserine <=> L-Aspartate 4-semialdehyde. L-Homoserine + NAD+ <=> L-Aspartate 4-semialdehyde + NADH + H+ (R01773, EC 1.1.1.3). Catalysed by homoserine dehydrogenase: thrA (AS9A_3271).
  L-Homoserine <=> L-Aspartate 4-semialdehyde. L-Homoserine + NADP+ <=> L-Aspartate 4-semialdehyde + NADPH + H+ (R01775, EC 1.1.1.3). Catalysed by homoserine dehydrogenase: thrA.

## Compounds on the reference map, across all species
Acetyl-CoA; 2-Oxoglutarate; L-Lysine; L-Aspartate; L-Homoserine; 2-Oxoadipate; L-Aspartate 4-semialdehyde; N6-(L-1,3-Dicarboxypropyl)-L-lysine; LL-2,6-Diaminoheptanedioate; meso-2,6-Diaminoheptanedioate; L-2-Aminoadipate; (R)-2-Hydroxybutane-1,2,4-tricarboxylate; 4-Phospho-L-aspartate; L-2-Amino-6-oxoheptanedioate; 2,3,4,5-Tetrahydrodipicolinate; (Z)-But-1-ene-1,2,4-tricarboxylate; L-2-Aminoadipate 6-semialdehyde; N6-Acetyl-LL-2,6-diaminoheptanedioate; N-Succinyl-LL-2,6-diaminoheptanedioate; N-Succinyl-2-L-amino-6-oxoheptanedioate; UDP-N-acetylmuramoyl-L-alanyl-gamma-D-glutamyl-meso-2,6-diaminopimelate; UDP-N-acetylmuramoyl-L-alanyl-D-glutamyl-6-carboxy-L-lysyl-D-alanyl-D-alanine; alpha-Aminoadipoyl-S-acyl enzyme; N-Acetyl-L-2-amino-6-oxopimelate; L-2-Aminoadipate adenylate; Homoisocitrate; L-Pyrrolysine; LysW-gamma-L-alpha-aminoadipate; LysW-gamma-L-alpha-aminoadipyl 6-phosphate; LysW-gamma-L-alpha-aminoadipate 6-semialdehyde; LysW-gamma-L-lysine; (2S,4S)-4-Hydroxy-2,3,4,5-tetrahydrodipicolinate; (2R,3R)-3-Methylornithine; (2R,3R)-3-Methylornithinyl-N6-lysine; (2R,3R)-3-Methylglutamyl-5-semialdehyde-N6-lysine

## Modules complete in this genome
  Lysine biosynthesis, succinyl-DAP pathway, aspartate => lysine (M00016)

## Related pathways
  Glycolysis / Gluconeogenesis; Citrate cycle (TCA cycle); Alanine, aspartate and glutamate metabolism; Glycine, serine and threonine metabolism; Lysine degradation; Peptidoglycan biosynthesis; Pyruvate metabolism
